abscisic acid biosynthesis

Organism: Zea mays CML69
Source: MaizeGDB_E2P2_CML69 E2P2 pathway table (computationally predicted pathway/genome database)

Steps:
1. violaxanthin => trans-neoxanthin (EC 5.3.99.9; RXN1F-155)
   no enzyme is linked to this step in the database
2. trans-neoxanthin => 9'-cis-neoxanthin (EC 5.2.1; RXN-8074)
   no enzyme is linked to this step in the database
3. 9'-cis-neoxanthin + dioxygen => 2-cis,4-trans-xanthoxin + (3S,5R,6R)-3,5-dihydroxy-6,7-didehydro-5,6-dihydro-12'-apo-β-caroten-12'-al (EC 1.13.11.51; RXN-698)
   enzyme: 9-cis-epoxycarotenoid dioxygenase, encoded by Zm00020ab024560, Zm00020ab032290, Zm00020ab051080, Zm00020ab094080, Zm00020ab118250, Zm00020ab127630, Zm00020ab135890, Zm00020ab141500, Zm00020ab142190, Zm00020ab187410, Zm00020ab190540, Zm00020ab221570, Zm00020ab255340, Zm00020ab271400, Zm00020ab271410, Zm00020ab272830, Zm00020ab304200, Zm00020ab312100, Zm00020ab314160, Zm00020ab336360, Zm00020ab346170, Zm00020ab370930, Zm00020ab381210, Zm00020ab384760, Zm00020ab389540, Zm00020ab394940, Zm00020ab410870, Zm00020ab415320
4. 2-cis,4-trans-xanthoxin + NAD+ => (+)-cis-abscisic aldehyde + NADH + H+ (EC 1.1.1.288; 1.1.1.288-RXN)
   enzyme: xanthoxin dehydrogenase, encoded by Zm00020ab014520, Zm00020ab172240, Zm00020ab215230, Zm00020ab402140
5. (+)-cis-abscisic aldehyde + H2O + dioxygen => H+ + 2-cis-abscisate + hydrogen peroxide (EC 1.2.3.14; 1.2.3.14-RXN)
   no enzyme is linked to this step in the database

Genes (32): Zm00020ab024560, Zm00020ab032290, Zm00020ab051080, Zm00020ab094080, Zm00020ab118250, Zm00020ab127630, Zm00020ab135890, Zm00020ab141500, Zm00020ab142190, Zm00020ab187410, Zm00020ab190540, Zm00020ab221570, Zm00020ab255340, Zm00020ab271400, Zm00020ab271410, Zm00020ab272830, Zm00020ab304200, Zm00020ab312100, Zm00020ab314160, Zm00020ab336360, Zm00020ab346170, Zm00020ab370930, Zm00020ab381210, Zm00020ab384760, Zm00020ab389540, Zm00020ab394940, Zm00020ab410870, Zm00020ab415320, Zm00020ab014520, Zm00020ab172240, Zm00020ab215230, Zm00020ab402140

Identifier: PWY-695
Synonyms: ABA synthesis
Pathway class: Abscisic Acid Biosynthesis
Linked pathways: 2-cis-abscisate -> abscisic acid degradation to phaseic acid -> abscisic acid degradation by glucosylation
Expected taxonomic range: Embryophyta
Evidence in the reference record: experimental
References: PMID 15862093, 12692318

Summary (from the reference record of this pathway):
Abscisic acid was initially thought to induce abscission of leaves. Now, however, abscission is known to be regulated by ethylene. Accumulation of ABA during seed development has been associated with maturation of the seed, development of desiccation tolerance and suppression of vivipary. Rapid increases of ABA has also been linked to water stress-induced closure of stomata. (Buchanan et al, Biochemistry and Molecular Biology of Plants).
